Organism: Chlamydomonas reinhardtii
Source: MapMan bin assignment (MapMan 3, JGI v5.5)

Postranslational modification (1):
- CHLRE_10g446900v5 (uncharacterized protein)

MapMan bin: development > unspecified;signalling > in sugar and nutrient physiology;minor CHO metabolism > raffinose family;protein
Parent bin: development > unspecified;signalling > in sugar and nutrient physiology;minor CHO metabolism
Child terms with annotated genes: development > unspecified;signalling > in sugar and nutrient physiology;minor CHO metabolism > raffinose family;protein > postranslational modification (1)
